MapMan bin: Protein biosynthesis > organelle machinery > mitochondrial ribosome biogenesis > large ribosomal subunit proteome > component uL23m
Species: Glycine max
Database: MapMan bin assignment (MapMan store resource 533)
Identifier: 17.6.1.2.21
Parent bin: Protein biosynthesis > organelle machinery > mitochondrial ribosome biogenesis > large ribosomal subunit proteome

Genes assigned to this bin (3):
- LOC100786080 (50S ribosomal protein L23)
- LOC100799927 (50S ribosomal protein L23)
- LOC100800404 (uncharacterized LOC100800404)
